Organism: Aspergillus leporis. Proteins placed by automatic annotation (unreviewed entries).

Sub-pathway: L-homoserine from L-aspartate
Step 3 of 3: homoserine dehydrogenase (EC 1.1.1.3). Genes: BDV29DRAFT_159779 (A0A5N5WRG1), BDV29DRAFT_29451 (A0A5N5WSM8)
  L-homoserine + NADP(+) = L-aspartate 4-semialdehyde + NADPH + H(+) [RHEA:15761]

Not placed at a step:
Other members. Genes: BDV29DRAFT_180851 (A0A5N5WS41)

Pathway: L-methionine biosynthesis via de novo pathway (amino-acid biosynthesis) in Aspergillus leporis.
